Pinene, camphor and geraniol degradation - Pseudomonas luteola
KEGG pathway plul00907
Organism: Pseudomonas luteola (Prokaryotes > Bacteria > other Gammaproteobacteria > Pseudomonas)
Derived from the reference map by orthology, which does not show that the pathway is active here.
Class: Metabolism > Metabolism of terpenoids and polyketides

## Reactions
  3-Hydroxy-3-(4-methylpent-3-en-1-yl)glutaryl-CoA => 7-Methyl-3-oxo-6-octenoyl-CoA. 3-Hydroxy-3-(4-methylpent-3-en-1-yl)glutaryl-CoA <=> 7-Methyl-3-oxo-6-octenoyl-CoA + Acetate (R08090, EC 4.1.3.4). Catalysed by hydroxymethylglutaryl-CoA lyase: FOB45_15390.
  7-Methyl-3-oxo-6-octenoyl-CoA => 5-Methylhex-4-enoyl-CoA. 7-Methyl-3-oxo-6-octenoyl-CoA + CoA <=> 5-Methylhex-4-enoyl-CoA + Acetyl-CoA (R08091, EC 2.3.1.16). Catalysed by acetyl-CoA acyltransferase: fadA (FOB45_18520).
  (2E)-5-Methylhexa-2,4-dienoyl-CoA => 3-Hydroxy-5-methylhex-4-enoyl-CoA. (2E)-5-Methylhexa-2,4-dienoyl-CoA + H2O <=> 3-Hydroxy-5-methylhex-4-enoyl-CoA (R08093, EC 4.2.1.17). Catalysed by enoyl-CoA hydratase: FOB45_15785; 3-hydroxyacyl-CoA dehydrogenase / enoyl-CoA hydratase / 3-hydroxybutyryl-CoA epimerase / enoyl-CoA isomerase: fadB (FOB45_18525).
  3-Hydroxy-5-methylhex-4-enoyl-CoA => 5-Methyl-3-oxo-4-hexenoyl-CoA. 3-Hydroxy-5-methylhex-4-enoyl-CoA + NAD+ <=> 5-Methyl-3-oxo-4-hexenoyl-CoA + NADH + H+ (R08094, EC 1.1.1.35). Catalysed by 3-hydroxyacyl-CoA dehydrogenase / enoyl-CoA hydratase / 3-hydroxybutyryl-CoA epimerase / enoyl-CoA isomerase: fadB.
  5-Methyl-3-oxo-4-hexenoyl-CoA => 3-Methylcrotonyl-CoA. 5-Methyl-3-oxo-4-hexenoyl-CoA + CoA <=> 3-Methylcrotonyl-CoA + Acetyl-CoA (R08095, EC 2.3.1.16). Catalysed by acetyl-CoA acyltransferase: fadA.
  cis-2-Methyl-5-isopropylhexa-2,5-dienoyl-CoA => 3-Hydroxy-2,6-dimethyl-5-methylene-heptanoyl-CoA. cis-2-Methyl-5-isopropylhexa-2,5-dienoyl-CoA + H2O <=> 3-Hydroxy-2,6-dimethyl-5-methylene-heptanoyl-CoA (R06411, EC 4.2.1.17). Catalysed by enoyl-CoA hydratase: FOB45_15785; 3-hydroxyacyl-CoA dehydrogenase / enoyl-CoA hydratase / 3-hydroxybutyryl-CoA epimerase / enoyl-CoA isomerase: fadB.
  trans-2-Methyl-5-isopropylhexa-2,5-dienoyl-CoA => 3-Hydroxy-2,6-dimethyl-5-methylene-heptanoyl-CoA. trans-2-Methyl-5-isopropylhexa-2,5-dienoyl-CoA + H2O <=> 3-Hydroxy-2,6-dimethyl-5-methylene-heptanoyl-CoA (R06412, EC 4.2.1.17). Catalysed by enoyl-CoA hydratase: FOB45_15785; 3-hydroxyacyl-CoA dehydrogenase / enoyl-CoA hydratase / 3-hydroxybutyryl-CoA epimerase / enoyl-CoA isomerase: fadB.
